Trehalose biosynthesis in Streptomyces lavendulae subsp. lavendulae

Class: Glycan biosynthesis. Proteins placed by automatic annotation (unreviewed entries).

Member: trehalose-phosphatase (EC 3.1.3.12). Genes: otsB (SLAV_17510, A0A2K8PF29)
  alpha,alpha-trehalose 6-phosphate + H2O = alpha,alpha-trehalose + phosphate [RHEA:23420]
Other members. Genes: treZ (SLAV_09730, A0A2K8PDY2)
